MapMan bin: Chromatin organisation > DNA methylation > ROS1-mediated DNA demethylation > regulatory factor (MEM1)
Species: Triticum dicoccoides
Database: MapMan bin assignment (PLAZA 5.0)
Identifier: 12.5.3.3
Parent bin: Chromatin organisation > DNA methylation > ROS1-mediated DNA demethylation

Genes assigned to this bin (2):
- LOC119268332 (uncharacterized LOC119268332)
- LOC119276225 (uncharacterized LOC119276225)
